# Cytoskeleton organisation > actin and tubulin folding > CCT chaperonin folding complex > subunit zeta (CCT6)

Organism: Populus trichocarpa
Source: MapMan bin assignment (PLAZA 5.0)

Genes assigned to this bin (2):
- LOC18097618 (T-complex protein 1 subunit zeta 1)
- LOC18107388 (T-complex protein 1 subunit zeta 1)

Identifier: 20.3.1.6
Parent bin: Cytoskeleton organisation > actin and tubulin folding > CCT chaperonin folding complex
